S-adenosyl-L-methionine biosynthesis in Terribacillus halophilus

Class: Amino-acid biosynthesis. Proteins placed by automatic annotation (unreviewed entries).

Sub-pathway: S-adenosyl-L-methionine from L-methionine
Step 1 of 1: methionine adenosyltransferase (EC 2.5.1.6). Genes: metK (SAMN05421663_101672, A0A1G6JT97)
  L-methionine + ATP + H2O = S-adenosyl-L-methionine + phosphate + diphosphate [RHEA:21080]
